# Folate biosynthesis - Salinispira pacifica
KEGG pathway slr00790
Organism: Salinispira pacifica (Prokaryotes > Bacteria > Spirochaetota > Salinispira)
Derived from the reference map by orthology, which does not show that the pathway is active here.
Class: Metabolism > Metabolism of cofactors and vitamins

## Reactions
  GTP => Formamidopyrimidine nucleoside triphosphate. GTP + H2O <=> Formamidopyrimidine nucleoside triphosphate (R00428, EC 3.5.4.16). Catalysed by GTP cyclohydrolase IB: L21SP2_1853.
  Formamidopyrimidine nucleoside triphosphate => 2,5-Diaminopyrimidine nucleoside triphosphate. Formamidopyrimidine nucleoside triphosphate + H2O <=> 2,5-Diaminopyrimidine nucleoside triphosphate + Formate (R05046, EC 3.5.4.16). Catalysed by GTP cyclohydrolase IB: L21SP2_1853.
  2,5-Diaminopyrimidine nucleoside triphosphate <=> 2,5-Diamino-6-(5'-triphosphoryl-3',4'-trihydroxy-2'-oxopentyl)-amino-4-oxopyrimidine (R05048, EC 3.5.4.16). Catalysed by GTP cyclohydrolase IB: L21SP2_1853.
  2,5-Diamino-6-(5'-triphosphoryl-3',4'-trihydroxy-2'-oxopentyl)-amino-4-oxopyrimidine => 7,8-Dihydroneopterin 3'-triphosphate. 7,8-Dihydroneopterin 3'-triphosphate + H2O <=> 2,5-Diamino-6-(5'-triphosphoryl-3',4'-trihydroxy-2'-oxopentyl)-amino-4-oxopyrimidine (R04639, EC 3.5.4.16). Catalysed by GTP cyclohydrolase IB: L21SP2_1853.
  6-(Hydroxymethyl)-7,8-dihydropterin => 6-Hydroxymethyl-7,8-dihydropterin diphosphate. ATP + 6-(Hydroxymethyl)-7,8-dihydropterin <=> AMP + 6-Hydroxymethyl-7,8-dihydropterin diphosphate (R03503, EC 2.7.6.3). Catalysed by 2-amino-4-hydroxy-6-hydroxymethyldihydropteridine diphosphokinase: L21SP2_1791.
  6-(Hydroxymethyl)-7,8-dihydropterin => Dihydropteroate. 6-(Hydroxymethyl)-7,8-dihydropterin + 4-Aminobenzoate <=> Dihydropteroate + H2O (R03066, EC 2.5.1.15). Catalysed by dihydropteroate synthase: L21SP2_2417.
  6-Hydroxymethyl-7,8-dihydropterin diphosphate => Dihydropteroate. 6-Hydroxymethyl-7,8-dihydropterin diphosphate + 4-Aminobenzoate <=> Diphosphate + Dihydropteroate (R03067, EC 2.5.1.15). Catalysed by dihydropteroate synthase: L21SP2_2417.
  Dihydropteroate => Dihydrofolate. ATP + Dihydropteroate + L-Glutamate <=> ADP + Orthophosphate + Dihydrofolate (R02237, EC 6.3.2.12, 6.3.2.17). Catalysed by dihydrofolate synthase / folylpolyglutamate synthase: L21SP2_1613.
  GTP => 2,5-Diamino-6-(5-phospho-D-ribosylamino)pyrimidin-4(3H)-one. GTP + 4 H2O <=> Formate + 2,5-Diamino-6-(5-phospho-D-ribosylamino)pyrimidin-4(3H)-one + 2 Orthophosphate (R00425, EC 3.5.4.25). Catalysed by GTP cyclohydrolase II: L21SP2_0510, L21SP2_3439; 3,4-dihydroxy 2-butanone 4-phosphate synthase / GTP cyclohydrolase II: L21SP2_0509.
  7,8-Dihydroneopterin 3'-triphosphate => 6-Carboxy-5,6,7,8-tetrahydropterin. 7,8-Dihydroneopterin 3'-triphosphate + H2O <=> 6-Carboxy-5,6,7,8-tetrahydropterin + Acetaldehyde + Triphosphate (R09959, EC 4.1.2.50). Catalysed by 6-pyruvoyltetrahydropterin/6-carboxytetrahydropterin synthase: L21SP2_3437.
  7,8-Dihydroneopterin 3'-triphosphate => 6-Pyruvoyltetrahydropterin. 7,8-Dihydroneopterin 3'-triphosphate <=> 6-Pyruvoyltetrahydropterin + Triphosphate (R04286, EC 4.2.3.12). Catalysed by 6-pyruvoyltetrahydropterin/6-carboxytetrahydropterin synthase: L21SP2_3437.
  4-(beta-D-Ribofuranosyl)aniline 5'-phosphate + 6-Hydroxymethyl-7,8-dihydropterin diphosphate => N-[(7,8-Dihydropterin-6-yl)methyl]-4-(beta-D-ribofuranosyl)aniline 5'-phosphate. 6-Hydroxymethyl-7,8-dihydropterin diphosphate + 4-(beta-D-Ribofuranosyl)aniline 5'-phosphate <=> N-[(7,8-Dihydropterin-6-yl)methyl]-4-(beta-D-ribofuranosyl)aniline 5'-phosphate + Diphosphate (R10339, EC 2.5.1.105). Catalysed by 7,8-dihydropterin-6-yl-methyl-4-(beta-D-ribofuranosyl)aminobenzene 5'-phosphate synthase: L21SP2_2019.
  Tetrahydrofolate <=> THF-L-glutamate. ATP + Tetrahydrofolate + L-Glutamate <=> ADP + Orthophosphate + THF-L-glutamate (R00942, EC 6.3.2.17). Catalysed by dihydrofolate synthase / folylpolyglutamate synthase: L21SP2_1613.
  Chorismate => 4-Amino-4-deoxychorismate. Chorismate + L-Glutamine <=> 4-Amino-4-deoxychorismate + L-Glutamate (R01716, EC 2.6.1.85). Catalysed by para-aminobenzoate synthetase component I: L21SP2_0812.
  4-Amino-4-deoxychorismate => 4-Aminobenzoate. 4-Amino-4-deoxychorismate <=> 4-Aminobenzoate + Pyruvate (R05553, EC 4.1.3.38). Catalysed by 4-amino-4-deoxychorismate lyase: L21SP2_0811.
  THF-polyglutamate <=> THF-polyglutamate. ATP + THF-polyglutamate(n) + L-Glutamate <=> ADP + Orthophosphate + THF-polyglutamate(n+1) (R04241, EC 6.3.2.17). Catalysed by dihydrofolate synthase / folylpolyglutamate synthase: L21SP2_1613.
